EMBL GEMs Clostridium josui JCM 17888: Nitrogen metabolism
Organism: Clostridium josui JCM 17888
4 reactions and 1 gene.
The model file names no subsystems; reactions are grouped by the subsystem or pathway that their identifiers have in BiGG, VMH, KEGG or MetaCyc, so a group may be only a fragment of its pathway.

- Allantoin + H2O => Allantoate + H+ in the cytosol. Allantoinase (EC 3.5.2.5), encoded by WP_024831978.1.
- 3 Ubiquinol-8 [cytosol] + 2 H+ [periplasm] + Nitrite [periplasm] => 3 Ubiquinone-8 [cytosol] + 2 H2O [periplasm] + Ammonium [periplasm]. Nitrite Reductase (Ubiquinole-8, periplasm), no gene assigned.
- 3 Menaquinol 8 [cytosol] + 2 H+ [periplasm] + Nitrite [periplasm] => 3 Menaquinone 8 [cytosol] + 2 H2O [periplasm] + Ammonium [periplasm]. Nitrite Reductase (Menaquinole-8, periplasm), no gene assigned.
- 2 H+ + H2O + (-)-Ureidoglycolate => CO2 + Glyoxylate + 2 Ammonium in the cytosol. Ureidoglycolate hydrolase (EC 3.5.3.19), no gene assigned.